L-tryptophan degradation via kynurenine pathway in Poecilia formosa

Class: Amino-acid degradation. Proteins placed by automatic annotation (unreviewed entries).

Sub-pathway: L-kynurenine from L-tryptophan
Step 1 of 2: tryptophan 2,3-dioxygenase (EC 1.13.11.11). Genes: TDO2 (A0A087YM35)
  L-tryptophan + O2 = N-formyl-L-kynurenine [RHEA:24536]
Step 2 of 2: arylformamidase (EC 3.5.1.9). Genes: AFMID (A0A087X764)
  N-formyl-L-kynurenine + H2O = L-kynurenine + formate + H(+) [RHEA:13009]
